Organism: Leptospira alstonii serovar Pingchang str. 80-412. Proteins placed by automatic annotation (unreviewed entries).

Sub-pathway: protein N(6)-(lipoyl)lysine from octanoyl-[acyl-carrier-protein]
Step 1 of 2: lipoyl(octanoyl) transferase (EC 2.3.1.181). Genes: lipB (LEP1GSC193_4199, T0FUS3)
  octanoyl-[ACP] + L-lysyl-[protein] = N(6)-octanoyl-L-lysyl-[protein] + holo-[ACP] + H(+) [RHEA:17665]
Step 2 of 2: lipoyl synthase (EC 2.8.1.8). Genes: lipA (LEP1GSC193_1934, T0G440)
  [[Fe-S] cluster scaffold protein carrying a second [4Fe-4S](2+) cluster] + N(6)-octanoyl-L-lysyl-[protein] + 2 oxidized [2Fe-2S]-[ferredoxin] + 2 S-adenosyl-L-methionine + 4 H(+) = [[Fe-S] cluster scaffold protein] + N(6)-[(R)-dihydrolipoyl]-L-lysyl-[protein] + 4 Fe(3+) + 2 hydrogen sulfide + 2 5'-deoxyadenosine + 2 L-methionine + 2 reduced [2Fe-2S]-[ferredoxin] [RHEA:16585]

Pathway: protein lipoylation via endogenous pathway (protein modification) in Leptospira alstonii serovar Pingchang str. 80-412.
